# Protein modification > lipidation > glycophosphatidylinositol (GPI) anchor addition > GPI pre-assembly > GPI N-acetylglucosamine transferase complex > component PIG-P

Organism: Sequoiadendron giganteum
Source: MapMan bin assignment (PLAZA 5.0)

Genes assigned to this bin (1):
- SEGI_31162

Identifier: 18.3.4.1.1.4
Parent bin: Protein modification > lipidation > glycophosphatidylinositol (GPI) anchor addition > GPI pre-assembly > GPI N-acetylglucosamine transferase complex
